Organism: Rattus norvegicus (translated from human by orthology)

Regulation collected from pathway and interaction resources:
1. A6J4J4 acts on [this gene product] [SPIKE; PMID 17525332]
2. A0A0G2JSI8 regulates transcription of [this gene product] [HTRIdb; PMID 20610535]
3. Foxp3 regulates transcription of [this gene product] [HTRIdb; PMID 20554955]
4. Binding partners, no direction known: Apc [SPIKE; PMID 20936779]; Pnn [HPRD, Lit-BM-17; PMID 14578391]

Target: A6IIF0
Identifier: A6IIF0